One subsystem of EMBL GEMs Gramella flava JLT2011, a genome-scale metabolic model of Gramella flava JLT2011: 19 reactions and 15 genes.
The model file names no subsystems; reactions are grouped by the subsystem or pathway that their identifiers have in BiGG, VMH, KEGG or MetaCyc, so a group may be only a fragment of its pathway.

- H2O + (S)-3-Hydroxyisobutyryl-CoA → CoA + H+ + 3-Hydroxy-2-methylpropanoate in the cytosol. 3-hydroxyisobutyryl-CoA hydrolase (EC 3.1.2.4), no gene assigned.
- H+ + 2 Pyruvate → (S)-2-Acetolactate + CO2 in the cytosol. Acetolactate synthase (EC 2.2.1.6), encoded by WP_083642639.1 and WP_083642640.1.
- (R)-2,3-Dihydroxy-3-methylbutanoate + NADP+ ⇌ (S)-2-Acetolactate + H+ + NADPH in the cytosol. Ketol-acid reductoisomerase (2,3-dihydroxy-3-methylbutanoate) (EC 1.1.1.86), encoded by WP_083642637.1.
- O2 + 2 Isobutyryl-CoA → 2 H2O + 2 2-Methylprop-2-enoyl-CoA in the cytosol. Acyl CoA dehydrogenase  isobutyryl CoA (EC 1.3.99.2), encoded by WP_083645285.1.
- (R)-2,3-Dihydroxy-3-methylbutanoate → 3-Methyl-2-oxobutanoate + H2O in the cytosol. Dihydroxy-acid dehydratase (2,3-dihydroxy-3-methylbutanoate) (EC 4.2.1.9), encoded by WP_083642642.1.
- 3-Methyl-2-oxobutanoate + Acetyl-CoA + H2O → 3-Carboxy-3-hydroxy-4-methylpentanoate + CoA + H+ in the cytosol. 2-isopropylmalate synthase (EC 2.3.3.13), encoded by WP_083642615.1.
- 2-Isopropylmaleate + H2O ⇌ 3-Carboxy-3-hydroxy-4-methylpentanoate in the cytosol. 2-isopropylmalate hydratase (EC 4.2.1.33), encoded by WP_083642617.1 or (WP_083642617.1 and WP_083642618.1).
- H2O + NAD+ + L-Valine ⇌ 3-Methyl-2-oxobutanoate + H+ + NADH + Ammonium in the cytosol. Valine dehydrogenase (EC 1.4.1.23, 1.4.1.9), encoded by WP_083643133.1.
- 2-Oxoglutarate + L-Valine ⇌ 3-Methyl-2-oxobutanoate + L-Glutamate in the cytosol. Valine transaminase (EC 2.6.1.6), encoded by WP_083644749.1 or WP_083645440.1.
- 2-Oxoglutarate + L-Isoleucine ⇌ (S)-3-Methyl-2-oxopentanoate + L-Glutamate in the cytosol. Isoleucine transaminase (EC 2.6.1.42), encoded by WP_083644749.1 or WP_083645440.1.
- 2-Oxoglutarate + L-Leucine ⇌ 4-Methyl-2-oxopentanoate + L-Glutamate in the cytosol. Leucine transaminase (EC 2.6.1.67), encoded by WP_083644749.1 or WP_083645440.1.
- H2O + L-Leucine + NAD+ ⇌ 4-Methyl-2-oxopentanoate + H+ + NADH + Ammonium in the cytosol. L leucine dehydrogenase (EC 1.4.1.9), encoded by WP_083643133.1.
- 3-Carboxy-2-hydroxy-4-methylpentanoate + NAD+ → 3-Carboxy-4-methyl-2-oxopentanoate + H+ + NADH in the cytosol. 3-isopropylmalate dehydrogenase (EC 1.1.1.85), encoded by WP_083642620.1.
- 3-Carboxy-4-methyl-2-oxopentanoate + H+ → 4-Methyl-2-oxopentanoate + CO2 in the cytosol. 2-Oxo-4-methyl-3-carboxypentanoate decarboxylation (EC 1.1.1.85), spontaneous (no gene).
- 3-Carboxy-2-hydroxy-4-methylpentanoate ⇌ 2-Isopropylmaleate + H2O in the cytosol. 3-isopropylmalate dehydratase (EC 4.2.1.33), encoded by WP_083642617.1 or (WP_083642617.1 and WP_083642618.1).
- L-Threonine → 2-Oxobutanoate + Ammonium in the cytosol. L-threonine deaminase (EC 4.3.1.19), encoded by WP_083642602.1 or WP_083642635.1 or WP_083644546.1.
- 2-Oxobutanoate + H+ + Pyruvate → (S)-2-Aceto-2-hydroxybutanoate + CO2 in the cytosol. 2-aceto-2-hydroxybutanoate synthase (EC 2.2.1.6), encoded by WP_083642639.1 and WP_083642640.1.
- (S)-2-Aceto-2-hydroxybutanoate + H+ + NADPH ⇌ (R)-2,3-Dihydroxy-3-methylpentanoate + NADP+ in the cytosol. Ketol-acid reductoisomerase (2-Acetolactate) (EC 1.1.1.86), encoded by WP_083642637.1.
- (R)-2,3-Dihydroxy-3-methylpentanoate → (S)-3-Methyl-2-oxopentanoate + H2O in the cytosol. Dihydroxy-acid dehydratase (2,3-dihydroxy-3-methylpentanoate) (EC 4.2.1.9), encoded by WP_083642642.1.

Subsystem: Valine, leucine, and isoleucine metabolism